L-arginine biosynthesis in Corallococcus terminator

Class: Amino-acid biosynthesis. Proteins placed by automatic annotation (unreviewed entries).

Sub-pathway: N(2)-acetyl-L-ornithine from L-glutamate
Step 2 of 4: acetylglutamate kinase (EC 2.7.2.8). Genes: argB (D7V88_09345, A0A3A8J6P4)
  N-acetyl-L-glutamate + ATP = N-acetyl-L-glutamyl 5-phosphate + ADP [RHEA:14629]
Step 3 of 4: N-acetyl-gamma-glutamyl-phosphate reductase (EC 1.2.1.38). Genes: argC (D7V88_09320, A0A3A8J6W4)
  N-acetyl-L-glutamate 5-semialdehyde + phosphate + NADP(+) = N-acetyl-L-glutamyl 5-phosphate + NADPH + H(+) [RHEA:21588]
Step 4 of 4: acetylornithine transaminase (EC 2.6.1.11). Genes: argD (D7V88_20515, A0A3A8INT8)
  N(2)-acetyl-L-ornithine + 2-oxoglutarate = N-acetyl-L-glutamate 5-semialdehyde + L-glutamate [RHEA:18049]

Sub-pathway: carbamoyl phosphate from bicarbonate
Step 1 of 1: carbamoyl-phosphate synthase (glutamine-hydrolyzing) (EC 6.3.5.5). Genes: carA (D7V88_06705, A0A3A8JBM4)
  hydrogencarbonate + L-glutamine + 2 ATP + H2O = carbamoyl phosphate + L-glutamate + 2 ADP + phosphate + 2 H(+) [RHEA:18633]
  L-glutamine + H2O = L-glutamate + NH4(+) [RHEA:15889]
Step 1 of 1: carbamoyl-phosphate synthase (glutamine-hydrolyzing) (EC 6.3.5.5); carbamoyl-phosphate synthase (ammonia) (EC 6.3.4.16). Genes: carB (D7V88_26125, A0A3A8IP80)
  hydrogencarbonate + L-glutamine + 2 ATP + H2O = carbamoyl phosphate + L-glutamate + 2 ADP + phosphate + 2 H(+) [RHEA:18633]
  hydrogencarbonate + NH4(+) + 2 ATP = carbamoyl phosphate + 2 ADP + phosphate + 2 H(+) [RHEA:18029]

Sub-pathway: L-arginine from L-ornithine and carbamoyl phosphate
Step 3 of 3: argininosuccinate lyase (EC 4.3.2.1). Genes: argH (D7V88_09335, A0A3A8J7H8)
  2-(N(omega)-L-arginino)succinate = fumarate + L-arginine [RHEA:24020]

Not placed at a step:
Member: N-succinylornithine carbamoyltransferase (EC 2.1.3.11). Genes: argF' (D7V88_09350, A0A3A8J8T5)
  N(2)-succinyl-L-ornithine + carbamoyl phosphate = N(2)-succinyl-L-citrulline + phosphate + H(+) [RHEA:25884]
Other members. Genes: argR (D7V88_09355, A0A3A8J722), argG (D7V88_09330, A0A3A8JGN2)
